One subsystem of EMBL GEMs Snodgrassella alvi wkB2, a genome-scale metabolic model of Snodgrassella alvi wkB2: 12 reactions and 14 genes.
The model file names no subsystems; reactions are grouped by the subsystem or pathway that their identifiers have in BiGG, VMH, KEGG or MetaCyc, so a group may be only a fragment of its pathway.

- CoA + S Succinyldihydrolipoamide → Succinyl-CoA + Dihydrolipoamide in the cytosol. Oxoglutarate dehydrogenase (dihydrolipoamide S-succinyltransferase) (EC 2.3.1.61), encoded by odhB [WP_025330879_1].
- Fumarate + H2O ⇌ L-Malate in the cytosol. Fumarase (EC 4.2.1.2), encoded by fumC [WP_025330473_1].
- L-Malate + NAD+ ⇌ H+ + NADH + Oxaloacetate in the cytosol. Malate dehydrogenase (EC 1.1.1.37), encoded by SALWKB2_RS06605 [WP_025330888_1].
- Acetyl-CoA + H2O + Oxaloacetate → Citrate + CoA + H+ in the cytosol. Citrate synthase (EC 2.3.3.3), encoded by gltA [WP_025330881_1].
- Citrate ⇌ Isocitrate in the cytosol. Aconitase (EC 4.2.1.3), encoded by acnB [WP_025330865_1].
- Cis-Aconitate + H2O ⇌ Isocitrate in the cytosol. Aconitase (half-reaction B, Isocitrate hydro-lyase) (EC 4.2.1.3), encoded by acnB [WP_025330865_1].
- Isocitrate + NADP+ ⇌ 2-Oxoglutarate + CO2 + NADPH in the cytosol. Isocitrate dehydrogenase (NADP) (EC 1.1.1.42), encoded by icd [WP_025330744_1].
- 2-Oxoglutarate + CoA + NAD+ → CO2 + NADH + Succinyl-CoA in the cytosol. 2-Oxogluterate dehydrogenase (EC 2.3.1.61), encoded by (lpdA [WP_025330390_1] and odhB [WP_025330879_1] and SALWKB2_RS06565 [WP_025330880_1]) or (odhB [WP_025330879_1] and SALWKB2_RS06565 [WP_025330880_1] and lpdA [WP_038648902_1]).
- Citrate ⇌ Cis-Aconitate + H2O in the cytosol. Aconitase (half-reaction A, Citrate hydro-lyase) (EC 4.2.1.3), encoded by acnB [WP_025330865_1].
- L-Malate + Ubiquinone-8 → Oxaloacetate + Ubiquinol-8 in the cytosol. Malate dehydrogenase (ubiquinone 8 as acceptor), encoded by mqo [WP_025330009_1].
- L-Malate + Menaquinone 8 → Menaquinol 8 + Oxaloacetate in the cytosol. Malate dehydrogenase (menaquinone 8 as acceptor), encoded by mqo [WP_025330009_1].
- FADH2 + Fumarate → FAD + Succinate in the cytosol. Succinate dehydrogenase (EC 1.3.5.1), encoded by SALWKB2_RS08485 [WP_025331247_1] or (SALWKB2_RS06580 [WP_025330883_1] and sdhD [WP_025330885_1] and sdhC [WP_025330886_1] and sdhA [WP_037395298_1]).

Subsystem: Citric Acid Cycle